Acarbose and validamycin biosynthesis - Planococcus donghaensis
KEGG pathway pdg00525
Organism: Planococcus donghaensis (Prokaryotes > Bacteria > Bacilli > Planococcus)
Projected from a reference pathway through KEGG orthologs, so not all of it need apply to this organism.
Class: Metabolism > Biosynthesis of other secondary metabolites

## Reactions
* D-Glucose 1-phosphate => dTDP-glucose. dTTP + D-Glucose 1-phosphate <=> Diphosphate + dTDP-glucose (R02328, EC 2.7.7.24). Catalysed by glucose-1-phosphate thymidylyltransferase: BCM40_03920.
* dTDP-glucose => dTDP-4-oxo-6-deoxy-D-glucose. dTDP-glucose <=> dTDP-4-oxo-6-deoxy-D-glucose + H2O (R06513, EC 4.2.1.46). Catalysed by dTDP-glucose 4,6-dehydratase: BCM40_03475, BCM40_03925.

## Compounds on the reference map, across all species
D-Glucose 1-phosphate; dTDP-glucose; dTDP-4-amino-4,6-dideoxy-D-glucose; Acarbose; dTDP-4-oxo-6-deoxy-D-glucose; Validamycin A; 2-epi-5-epi-Valiolone; 2-epi-5-epi-Valiolone 7-phosphate; 5-epi-Valiolone 7-phosphate; 5-epi-Valiolone; 2-Keto-5-epi-valiolone; Valienone; Valienone 7-phosphate; Salbostatin; Cetoniacytone A; Validoxylamine A; alpha-D-Sedoheptulopyranose 7-phosphate; Acarbose 7IV-phosphate; 5-epi-Valiolol 7-phosphate; 1-epi-Valienol 7-phosphate; 1,7-Diphospho-1-epi-valienol; NDP-1-epi-valienol 7-phosphate; dTDP-acarviose-7-phosphate; 1-epi-Valienol 1-phosphate; NDP-1-epi-valienol; Salbostatin 6'-phosphate; Validamine 7-phosphate; Validone 7-phosphate; Validoxylamine A 7'-phosphate; 2-Amino-5-epi-valiolone; 2-Aminovalienone; Cetoniacytone B; Validamycin B; Valienol 1-phosphate; GDP-valienol; Valienol 7-phosphate

## Related pathways
* Pentose phosphate pathway; Amino sugar and nucleotide sugar metabolism
